# Pyrimidine metabolism - Stackebrandtia nassauensis
KEGG pathway sna00240
Organism: Stackebrandtia nassauensis (Prokaryotes > Bacteria > Actinomycetota > Stackebrandtia)
Projected from a reference pathway through KEGG orthologs, so not all of it need apply to this organism.
Class: Metabolism > Nucleotide metabolism

Pyrimidine deoxyribonucleotide biosynthesis, UDP => dTTP (module M00938, complete in this genome):
1) UDP => dUDP. dUDP + Thioredoxin disulfide + H2O <=> Thioredoxin + UDP (R02018, EC 1.17.4.1). Catalysed by ribonucleoside-diphosphate reductase alpha chain: Snas_4560, Snas_5566; ribonucleoside-diphosphate reductase beta chain: Snas_5565.
2) dUDP <=> dUTP. ATP + dUDP <=> ADP + dUTP (R02331, EC 2.7.4.6). Catalysed by nucleoside-diphosphate kinase: Snas_0684.
3) dUTP => dUMP. dUTP + H2O <=> dUMP + Diphosphate (R02100, EC 3.6.1.23). Catalysed by dUTP diphosphatase: Snas_4532.
4) dUMP => dTMP. 5,10-Methylenetetrahydrofolate + dUMP + NADPH + H+ <=> Tetrahydrofolate + dTMP + NADP+ (R06613, EC 2.1.1.148). Catalysed by thymidylate synthase (FAD): Snas_4274.
5) dTMP => dTDP. ATP + dTMP <=> ADP + dTDP (R02094, EC 2.7.4.9). Catalysed by dTMP kinase: Snas_0844, Snas_2353.
6) dTDP <=> dTTP. ATP + dTDP <=> ADP + dTTP (R02093, EC 2.7.4.6). Catalysed by nucleoside-diphosphate kinase: Snas_0684.

Pyrimidine ribonucleotide biosynthesis, UMP => UDP/UTP,CDP/CTP (module M00052, complete in this genome):
1) UMP <=> UDP. ATP + UMP <=> ADP + UDP (R00158, EC 2.7.4.22). Catalysed by uridylate kinase: Snas_2200.
2) UDP <=> UTP. ATP + UDP <=> ADP + UTP (R00156, EC 2.7.4.6). Catalysed by nucleoside-diphosphate kinase: Snas_0684.
3) UTP => CTP. ATP + UTP + Ammonia <=> ADP + Orthophosphate + CTP (R00571, EC 6.3.4.2). Catalysed by CTP synthase: Snas_4432. Alternatively: ATP + UTP + L-Glutamine + H2O <=> ADP + Orthophosphate + CTP + L-Glutamate (R00573, EC 6.3.4.2). Catalysed by CTP synthase: Snas_4432.
4) CTP <=> CDP. ATP + CDP <=> ADP + CTP (R00570, EC 2.7.4.6). Catalysed by nucleoside-diphosphate kinase: Snas_0684.

Deoxyribonucleotide biosynthesis, ADP/GDP/CDP/UDP => dATP/dGTP/dCTP/dUTP (module M00053, complete in this genome):
1) ADP => dADP. dADP + Thioredoxin disulfide + H2O <=> Thioredoxin + ADP (R02017, EC 1.17.4.1). Catalysed by ribonucleoside-diphosphate reductase alpha chain: Snas_4560, Snas_5566; ribonucleoside-diphosphate reductase beta chain: Snas_5565.
2) dADP => dATP. ATP + dADP <=> ADP + dATP (R01137, EC 2.7.4.6). Catalysed by nucleoside-diphosphate kinase: Snas_0684.
3) New starting compound: GDP => dGDP. dGDP + Thioredoxin disulfide + H2O <=> GDP + Thioredoxin (R02019, EC 1.17.4.1). Catalysed by ribonucleoside-diphosphate reductase alpha chain: Snas_4560, Snas_5566; ribonucleoside-diphosphate reductase beta chain: Snas_5565.
4) dGDP => dGTP. ATP + dGDP <=> ADP + dGTP (R01857, EC 2.7.4.6). Catalysed by nucleoside-diphosphate kinase: Snas_0684.
5) New starting compound: CDP => dCDP. dCDP + Thioredoxin disulfide + H2O <=> Thioredoxin + CDP (R02024, EC 1.17.4.1). Catalysed by ribonucleoside-diphosphate reductase alpha chain: Snas_4560, Snas_5566; ribonucleoside-diphosphate reductase beta chain: Snas_5565.
6) dCDP <=> dCTP. ATP + dCDP <=> ADP + dCTP (R02326, EC 2.7.4.6). Catalysed by nucleoside-diphosphate kinase: Snas_0684.
7) New starting compound: UDP => dUDP. Reaction R02018 (Snas_4560, Snas_5566, Snas_5565), as in step 1 of module M00938.
8) dUDP <=> dUTP. Reaction R02331 (Snas_0684), as in step 2 of module M00938.

De novo pyrimidine biosynthesis, glutamine (+ PRPP) => UMP (module M00051, partly present):
1) L-Glutamine => Carbamoyl phosphate. 2 ATP + L-Glutamine + HCO3- + H2O <=> 2 ADP + Orthophosphate + L-Glutamate + Carbamoyl phosphate (R00575, EC 6.3.5.5). Catalysed by carbamoyl-phosphate synthase large subunit: Snas_3153; carbamoyl-phosphate synthase small subunit: Snas_3152.
2) Carbamoyl phosphate => N-Carbamoyl-L-aspartate. Carbamoyl phosphate + L-Aspartate <=> Orthophosphate + N-Carbamoyl-L-aspartate (R01397, EC 2.1.3.2). Catalysed by aspartate carbamoyltransferase catalytic subunit: Snas_3150.
3) N-Carbamoyl-L-aspartate <=> (S)-Dihydroorotate. (S)-Dihydroorotate + H2O <=> N-Carbamoyl-L-aspartate (R01993, EC 3.5.2.3). Catalysed by dihydroorotase: Snas_3151.
4) (S)-Dihydroorotate <=> Orotate. (S)-Dihydroorotate + Quinone <=> Orotate + Hydroquinone (R01868, EC 1.3.5.2). Catalysed by dihydroorotate dehydrogenase: Snas_3154.
5) Orotate + 5-Phospho-alpha-D-ribose 1-diphosphate <=> Orotidine 5'-phosphate. Orotidine 5'-phosphate + Diphosphate <=> Orotate + 5-Phospho-alpha-D-ribose 1-diphosphate (R01870, EC 2.4.2.10). Catalysed by orotate phosphoribosyltransferase: Snas_6419.
6) Orotidine 5'-phosphate => UMP. Orotidine 5'-phosphate <=> UMP + CO2 (R00965, EC 4.1.1.23). Catalysed by orotidine-5'-phosphate decarboxylase: Snas_3155.

Further reactions:
  3-Ureidopropionate => beta-Alanine. 3-Ureidopropionate + H2O <=> beta-Alanine + CO2 + Ammonia (R00905, EC 3.5.1.6). Catalysed by beta-ureidopropionase / N-carbamoyl-L-amino-acid hydrolase: Snas_5774.
  (R)-3-Ureidoisobutyrate => (R)-3-Amino-2-methylpropanoate. (R)-3-Ureidoisobutyrate + H2O <=> (R)-3-Amino-2-methylpropanoate + CO2 + Ammonia (R04666, EC 3.5.1.6). Catalysed by beta-ureidopropionase / N-carbamoyl-L-amino-acid hydrolase: Snas_5774.
  Uracil => UMP. UMP + Diphosphate <=> Uracil + 5-Phospho-alpha-D-ribose 1-diphosphate (R00966, EC 2.4.2.9). Catalysed by uracil phosphoribosyltransferase: Snas_0744; pyrimidine operon attenuation protein / uracil phosphoribosyltransferase: Snas_3149.
  UMP => Uridine. UMP + H2O <=> Uridine + Orthophosphate (R00963, EC 3.1.3.5). Catalysed by 5'-nucleotidase: Snas_4270, Snas_4841, Snas_4846; 5'-nucleotidase: Snas_6302.
  Uridine => UMP. ATP + Uridine <=> ADP + UMP (R00964, EC 2.7.1.48). Catalysed by uridine kinase: Snas_2709.
  Uridine => UMP. UTP + Uridine <=> UDP + UMP (R00967). Catalysed by uridine kinase: Snas_2709.
  Uridine => UMP. GTP + Uridine <=> GDP + UMP (R00968, EC 2.7.1.48). Catalysed by uridine kinase: Snas_2709.
  Uridine => UMP. ITP + Uridine <=> IDP + UMP (R00970). Catalysed by uridine kinase: Snas_2709.
  Uridine => UMP. dGTP + Uridine <=> dGDP + UMP (R01880). Catalysed by uridine kinase: Snas_2709.
  Uridine => UMP. dTTP + Uridine <=> dTDP + UMP (R02097). Catalysed by uridine kinase: Snas_2709.
  Uridine => UMP. dCTP + Uridine <=> dCDP + UMP (R02327). Catalysed by uridine kinase: Snas_2709.
  Uridine => UMP. dUTP + Uridine <=> dUDP + UMP (R02332). Catalysed by uridine kinase: Snas_2709.
  dUMP => dUDP. ATP + dUMP <=> ADP + dUDP (R02098, EC 2.7.4.9). Catalysed by dTMP kinase: Snas_0844, Snas_2353.
  dUMP => Deoxyuridine. dUMP + H2O <=> Deoxyuridine + Orthophosphate (R02102, EC 3.1.3.5). Catalysed by 5'-nucleotidase: Snas_4270, Snas_4841, Snas_4846; 5'-nucleotidase: Snas_6302.
  Deoxyuridine <=> Uracil. Deoxyuridine + Orthophosphate <=> Uracil + 2-Deoxy-D-ribose 1-phosphate (R02484, EC 2.4.2.4). Catalysed by thymidine phosphorylase: Snas_1357.
  dTMP => Thymidine. dTMP + H2O <=> Thymidine + Orthophosphate (R01569, EC 3.1.3.5). Catalysed by 5'-nucleotidase: Snas_4270, Snas_4841, Snas_4846; 5'-nucleotidase: Snas_6302.
  Thymidine <=> Thymine + 2-Deoxy-D-ribose 1-phosphate. Thymidine + Orthophosphate <=> Thymine + 2-Deoxy-D-ribose 1-phosphate (R01570, EC 2.4.2.4). Catalysed by thymidine phosphorylase: Snas_1357.
  dTTP => dTMP. dTTP + H2O <=> dTMP + Diphosphate (R11323, EC 3.6.1.-). Catalysed by nucleoside triphosphate pyrophosphatase: Snas_0788.
  UTP => UMP. UTP + H2O <=> UMP + Diphosphate (R00662, EC 3.6.1.-). Catalysed by nucleoside triphosphate pyrophosphatase: Snas_0788.
  CTP => CMP. CTP + H2O <=> CMP + Diphosphate (R00515, EC 3.6.1.-). Catalysed by nucleoside triphosphate pyrophosphatase: Snas_0788.
  Cytidine => CMP. ATP + Cytidine <=> ADP + CMP (R00513, EC 2.7.1.48). Catalysed by uridine kinase: Snas_2709.
  CMP => Cytidine. CMP + H2O <=> Cytidine + Orthophosphate (R00511, EC 3.1.3.5). Catalysed by 5'-nucleotidase: Snas_4270, Snas_4841, Snas_4846; 5'-nucleotidase: Snas_6302.
  Cytidine => CMP. UTP + Cytidine <=> UDP + CMP (R00516). Catalysed by uridine kinase: Snas_2709.
  CMP <=> CDP. ATP + CMP <=> ADP + CDP (R00512, EC 2.7.4.25). Catalysed by CMP/dCMP kinase: Snas_4424.
  dCMP => Deoxycytidine. dCMP + H2O <=> Deoxycytidine + Orthophosphate (R01664, EC 3.1.3.5). Catalysed by 5'-nucleotidase: Snas_4270, Snas_4841, Snas_4846; 5'-nucleotidase: Snas_6302.
  dCMP <=> dCDP. ATP + dCMP <=> ADP + dCDP (R01665, EC 2.7.4.25). Catalysed by CMP/dCMP kinase: Snas_4424.
  2'-Deoxy-5-hydroxymethylcytidine-5'-diphosphate => 2'-Deoxy-5-hydroxymethylcytidine-5'-triphosphate. 2'-Deoxy-5-hydroxymethylcytidine-5'-diphosphate + ATP <=> 2'-Deoxy-5-hydroxymethylcytidine-5'-triphosphate + ADP (R00139, EC 2.7.4.6). Catalysed by nucleoside-diphosphate kinase: Snas_0684.
  Deoxycytidine => Deoxyuridine. Deoxycytidine + H2O <=> Deoxyuridine + Ammonia (R02485, EC 3.5.4.5). Catalysed by cytidine deaminase: Snas_1356.
  dCTP => dUTP. dCTP + H2O <=> dUTP + Ammonia (R02325, EC 3.5.4.13). Catalysed by dCTP deaminase: Snas_5912.
  Cytidine => CMP. GTP + Cytidine <=> GDP + CMP (R00517, EC 2.7.1.48). Catalysed by uridine kinase: Snas_2709.
  Cytidine => CMP. dATP + Cytidine <=> dADP + CMP (R01548). Catalysed by uridine kinase: Snas_2709.
  Cytidine => Uridine. Cytidine + H2O <=> Uridine + Ammonia (R01878, EC 3.5.4.5). Catalysed by cytidine deaminase: Snas_1356.
  Cytidine => CMP. dGTP + Cytidine <=> dGDP + CMP (R02091). Catalysed by uridine kinase: Snas_2709.
  Cytidine => CMP. dCTP + Cytidine <=> dCDP + CMP (R02371). Catalysed by uridine kinase: Snas_2709.
  Cytidine => CMP. dUTP + Cytidine <=> dUDP + CMP (R02372). Catalysed by uridine kinase: Snas_2709.

Modules complete in this genome:
  Pyrimidine ribonucleotide biosynthesis, UMP => UDP/UTP,CDP/CTP (M00052)
  Deoxyribonucleotide biosynthesis, ADP/GDP/CDP/UDP => dATP/dGTP/dCTP/dUTP (M00053)
  Pyrimidine deoxyribonucleotide biosynthesis, UDP => dTTP (M00938)
